# RNA polymerase - Mycolicibacter virginiensis
KEGG pathway mvm03020
Organism: Mycolicibacter virginiensis (Prokaryotes > Bacteria > Actinomycetota > Mycolicibacter)
Genes are placed on KEGG's reference pathway by orthology. The organism may not use every step.
Class: Genetic Information Processing > Transcription

## Genes
- MJO54_03805: DNA-directed RNA polymerase subunit beta [K03043; EC 2.7.7.6]
- MJO54_03810: DNA-directed RNA polymerase subunit beta' [K03046; EC 2.7.7.6]
- MJO54_18675: DNA-directed RNA polymerase subunit alpha [K03040; EC 2.7.7.6]
- rpoZ (MJO54_12865): DNA-directed RNA polymerase subunit omega [K03060; EC 2.7.7.6]
